Organism: Clostridium drakei. Proteins placed by automatic annotation (unreviewed entries).

Sub-pathway: 1-deoxy-D-xylulose 5-phosphate from D-glyceraldehyde 3-phosphate and pyruvate
Step 1 of 1: 1-deoxy-D-xylulose-5-phosphate synthase (EC 2.2.1.7). Genes: dxs (B9W14_04570, A0A2U8DM03)
  D-glyceraldehyde 3-phosphate + pyruvate + H(+) = 1-deoxy-D-xylulose 5-phosphate + CO2 [RHEA:12605]

Pathway: 1-deoxy-D-xylulose 5-phosphate biosynthesis (metabolic intermediate biosynthesis) in Clostridium drakei.
